# Vitamin B6 metabolism - Pseudomonas izuensis
KEGG pathway piz00750
Organism: Pseudomonas izuensis (Prokaryotes > Bacteria > other Gammaproteobacteria > Pseudomonas)
The steps and any description are KEGG's general ones. This genome's genes are matched to them by orthology.
Class: Metabolism > Metabolism of cofactors and vitamins

Pyridoxal phosphate biosynthesis, erythrose-4P => pyridoxal-P (module M00124, complete in this genome):
(1) D-Erythrose 4-phosphate <=> 4-Phospho-D-erythronate. D-Erythrose 4-phosphate + NAD+ + H2O <=> 4-Phospho-D-erythronate + NADH + H+ (R01825, EC 1.2.1.72). Catalysed by D-erythrose 4-phosphate dehydrogenase: epd (LAB08_R56570).
(2) 4-Phospho-D-erythronate <=> 2-Oxo-3-hydroxy-4-phosphobutanoate. 4-Phospho-D-erythronate + NAD+ <=> 2-Oxo-3-hydroxy-4-phosphobutanoate + NADH + H+ (R04210, EC 1.1.1.290). Catalysed by erythronate-4-phosphate dehydrogenase: pdxB (LAB08_R16760).
(3) 2-Oxo-3-hydroxy-4-phosphobutanoate <=> O-Phospho-4-hydroxy-L-threonine. O-Phospho-4-hydroxy-L-threonine + 2-Oxoglutarate <=> 2-Oxo-3-hydroxy-4-phosphobutanoate + L-Glutamate (R05085, EC 2.6.1.52). Catalysed by phosphoserine aminotransferase: serC (LAB08_R14950).
(4) O-Phospho-4-hydroxy-L-threonine => 2-Amino-3-oxo-4-phosphonooxybutyrate. O-Phospho-4-hydroxy-L-threonine + NAD+ <=> 2-Amino-3-oxo-4-phosphonooxybutyrate + NADH + H+ (R05681, EC 1.1.1.262). Catalysed by 4-hydroxythreonine-4-phosphate dehydrogenase: pdxA (LAB08_R55360).
(5) 2-Amino-3-oxo-4-phosphonooxybutyrate => 3-Amino-2-oxopropyl phosphate. 2-Amino-3-oxo-4-phosphonooxybutyrate <=> 3-Amino-2-oxopropyl phosphate + CO2 (R07406, EC 1.1.1.262). Catalysed by 4-hydroxythreonine-4-phosphate dehydrogenase: pdxA.
(6) 3-Amino-2-oxopropyl phosphate => Pyridoxine phosphate. 3-Amino-2-oxopropyl phosphate + 1-Deoxy-D-xylulose 5-phosphate <=> Pyridoxine phosphate + Orthophosphate + 2 H2O (R05838, EC 2.6.99.2). Catalysed by pyridoxine 5-phosphate synthase: pdxJ (LAB08_R09530).
(7) Pyridoxine phosphate => Pyridoxal phosphate. Pyridoxine phosphate + Oxygen <=> Hydrogen peroxide + Pyridoxal phosphate (R00278, EC 1.4.3.5). Catalysed by pyridoxamine 5'-phosphate oxidase: pdxH (LAB08_R11730).

Further reactions:
* O-Phospho-4-hydroxy-L-threonine => 4-Hydroxy-L-threonine. O-Phospho-4-hydroxy-L-threonine + H2O <=> 4-Hydroxy-L-threonine + Orthophosphate (R05086, EC 4.2.3.1). Catalysed by threonine synthase: LAB08_R28970, LAB08_R49920.
* Pyridoxal => Pyridoxal phosphate. ATP + Pyridoxal <=> ADP + Pyridoxal phosphate (R00174, EC 2.7.1.35). Catalysed by pyridoxine kinase: pdxY (LAB08_R59970).
* Pyridoxine <=> Pyridoxal. Pyridoxine + Oxygen <=> Pyridoxal + Hydrogen peroxide (R01711, EC 1.4.3.5). Catalysed by pyridoxamine 5'-phosphate oxidase: pdxH.
* Pyridoxine => Pyridoxine phosphate. ATP + Pyridoxine <=> ADP + Pyridoxine phosphate (R01909, EC 2.7.1.35). Catalysed by pyridoxine kinase: pdxY.
* Pyridoxamine phosphate => Pyridoxal phosphate. Pyridoxamine phosphate + H2O + Oxygen <=> Pyridoxal phosphate + Ammonia + Hydrogen peroxide (R00277, EC 1.4.3.5). Catalysed by pyridoxamine 5'-phosphate oxidase: pdxH.
* Pyridoxamine <=> Pyridoxal. Pyridoxamine + H2O + Oxygen <=> Pyridoxal + Ammonia + Hydrogen peroxide (R01710, EC 1.4.3.5). Catalysed by pyridoxamine 5'-phosphate oxidase: pdxH.
* Pyridoxamine => Pyridoxamine phosphate. ATP + Pyridoxamine <=> ADP + Pyridoxamine phosphate (R02493, EC 2.7.1.35). Catalysed by pyridoxine kinase: pdxY.

Compounds on the reference map, across all species:
Pyridoxal phosphate; L-Glutamine; D-Ribose 5-phosphate; D-Glyceraldehyde 3-phosphate; Succinate semialdehyde; Pyridoxal; Glycolaldehyde; D-Erythrose 4-phosphate; Pyridoxine; Pyridoxamine; Pyridoxine phosphate; Pyridoxamine phosphate; 4-Pyridoxate; 4-Pyridoxolactone; 2-(Acetamidomethylene)succinate; 3-Hydroxy-2-methylpyridine-5-carboxylate; 4-Phospho-D-erythronate; 2-(Hydroxymethyl)-4-oxobutanoate; 3-Hydroxy-2-methylpyridine-4,5-dicarboxylate; 2-(Hydroxymethyl)-3-(acetamidomethylene)succinate; 3-Hydroxy-4-hydroxymethyl-2-methylpyridine-5-carboxylate; 2-Methyl-3-hydroxy-5-formylpyridine-4-carboxylate; Isopyridoxal; 5-Pyridoxolactone; 2-Oxo-3-hydroxy-4-phosphobutanoate; O-Phospho-4-hydroxy-L-threonine; 4-Hydroxy-L-threonine; 2-Amino-3-oxo-4-phosphonooxybutyrate; 3-Amino-2-oxopropyl phosphate

Modules complete in this genome:
* Pyridoxal phosphate biosynthesis, erythrose-4P => pyridoxal-P (M00124)

Related pathways:
* Glycolysis / Gluconeogenesis; Pentose phosphate pathway; Glyoxylate and dicarboxylate metabolism; Butanoate metabolism; Thiamine metabolism
